Pathway: Histidine metabolism - Anaeromyxobacter paludicola
KEGG pathway apau00340
Organism: Anaeromyxobacter paludicola (Prokaryotes > Bacteria > Myxococcota > Anaeromyxobacter)
The steps and any description are KEGG's general ones. This genome's genes are matched to them by orthology.
Class: Metabolism > Amino acid metabolism

[Histidine biosynthesis, PRPP => histidine (module M00026, complete in this genome)]
1) 5-Phospho-alpha-D-ribose 1-diphosphate <=> 1-(5-Phospho-D-ribosyl)-ATP. 1-(5-Phospho-D-ribosyl)-ATP + Diphosphate <=> ATP + 5-Phospho-alpha-D-ribose 1-diphosphate (R01071, EC 2.4.2.17). Catalysed by ATP phosphoribosyltransferase: hisG2 (AMPC_32130); ATP phosphoribosyltransferase regulatory subunit: hisZ (AMPC_12020).
2) 1-(5-Phospho-D-ribosyl)-ATP => Phosphoribosyl-AMP. 1-(5-Phospho-D-ribosyl)-ATP + H2O <=> Phosphoribosyl-AMP + Diphosphate (R04035, EC 3.6.1.31). Catalysed by phosphoribosyl-ATP pyrophosphohydrolase: hisE (AMPC_20420).
3) Phosphoribosyl-AMP => 5-(5-Phospho-D-ribosylaminoformimino)-1-(5-phosphoribosyl)-imidazole-4-carboxamide. Phosphoribosyl-AMP + H2O <=> 5-(5-Phospho-D-ribosylaminoformimino)-1-(5-phosphoribosyl)-imidazole-4-carboxamide (R04037, EC 3.5.4.19). Catalysed by phosphoribosyl-AMP cyclohydrolase: AMPC_20430.
4) 5-(5-Phospho-D-ribosylaminoformimino)-1-(5-phosphoribosyl)-imidazole-4-carboxamide <=> N-(5'-Phospho-D-1'-ribulosylformimino)-5-amino-1-(5''-phospho-D-ribosyl)-4-imidazolecarboxamide (R04640, EC 5.3.1.16). Catalysed by phosphoribosylformimino-5-aminoimidazole carboxamide ribotide isomerase: hisA (AMPC_20450).
5) N-(5'-Phospho-D-1'-ribulosylformimino)-5-amino-1-(5''-phospho-D-ribosyl)-4-imidazolecarboxamide => D-erythro-1-(Imidazol-4-yl)glycerol 3-phosphate. N-(5'-Phospho-D-1'-ribulosylformimino)-5-amino-1-(5''-phospho-D-ribosyl)-4-imidazolecarboxamide + L-Glutamine <=> D-erythro-1-(Imidazol-4-yl)glycerol 3-phosphate + 1-(5'-Phosphoribosyl)-5-amino-4-imidazolecarboxamide + L-Glutamate (R04558, EC 4.3.2.10). Catalysed by imidazole glycerol-phosphate synthase subunit HisF: hisF (AMPC_20440); imidazole glycerol-phosphate synthase subunit HisH: hisH (AMPC_20460).
6) D-erythro-1-(Imidazol-4-yl)glycerol 3-phosphate => 3-(Imidazol-4-yl)-2-oxopropyl phosphate. D-erythro-1-(Imidazol-4-yl)glycerol 3-phosphate <=> 3-(Imidazol-4-yl)-2-oxopropyl phosphate + H2O (R03457, EC 4.2.1.19). Catalysed by imidazoleglycerol-phosphate dehydratase: hisB (AMPC_20470).
7) 3-(Imidazol-4-yl)-2-oxopropyl phosphate <=> L-Histidinol phosphate. L-Histidinol phosphate + 2-Oxoglutarate <=> 3-(Imidazol-4-yl)-2-oxopropyl phosphate + L-Glutamate (R03243, EC 2.6.1.9). Catalysed by histidinol-phosphate aminotransferase: hisC_1 (AMPC_09510), hisC_2 (AMPC_20480).
8) L-Histidinol phosphate => L-Histidinol. L-Histidinol phosphate + H2O <=> L-Histidinol + Orthophosphate (R03013, EC 3.1.3.15). Catalysed by histidinol-phosphatase: AMPC_11770.
9) L-Histidinol => L-Histidinal. L-Histidinol + NAD+ <=> L-Histidinal + NADH + H+ (R03012, EC 1.1.1.23). Catalysed by histidinol dehydrogenase: hisD (AMPC_20490).
10) L-Histidinal => L-Histidine. L-Histidinal + H2O + NAD+ <=> L-Histidine + NADH + H+ (R01163, EC 1.1.1.23). Catalysed by histidinol dehydrogenase: hisD.

[Further reactions]
* L-Histidine => Hercynine. L-Histidine + 3 S-Adenosyl-L-methionine + H+ <=> Hercynine + 3 S-Adenosyl-L-homocysteine (R01169, EC 2.1.1.44). Catalysed by L-histidine Nalpha-methyltransferase: AMPC_10460.
* Imidazole-4-acetaldehyde => Imidazole-4-acetate. Imidazole-4-acetaldehyde + NAD+ + H2O <=> Imidazole-4-acetate + NADH + H+ (R04065, EC 1.2.1.3). Catalysed by aldehyde dehydrogenase (NAD+): AMPC_19070.

[Compounds on the reference map, across all species]
L-Glutamate; 2-Oxoglutarate; L-Aspartate; 5-Phospho-alpha-D-ribose 1-diphosphate; L-Histidine; Carnosine; Histamine; N-Formimino-L-glutamate; Urocanate; L-Histidinol; N-Formyl-L-aspartate; N-Formyl-L-glutamate; L-Histidinol phosphate; N(pi)-Methyl-L-histidine; beta-Alanyl-N(pi)-methyl-L-histidine; 3-(Imidazol-4-yl)-2-oxopropyl phosphate; L-Histidinal; 1-(5-Phospho-D-ribosyl)-ATP; Phosphoribosyl-AMP; Imidazole-4-acetate; Imidazol-5-yl-pyruvate; N-Formimino-L-aspartate; 4-Imidazolone-5-propanoate; 1-(5-Phosphoribosyl)imidazole-4-acetate; D-erythro-1-(Imidazol-4-yl)glycerol 3-phosphate; 1-(5'-Phosphoribosyl)-5-amino-4-imidazolecarboxamide; 5-(5-Phospho-D-ribosylaminoformimino)-1-(5-phosphoribosyl)-imidazole-4-carboxamide; N-(5'-Phospho-D-1'-ribulosylformimino)-5-amino-1-(5''-phospho-D-ribosyl)-4-imidazolecarboxamide; N-Methylhistamine; Imidazole-4-acetaldehyde; (1-Ribosylimidazole)-4-acetate; 4-Imidazolone-5-acetate; 4-(beta-Acetylaminoethyl)imidazole; Hydantoin-5-propionate; Imidazole lactate; Ergothioneine; Thiourocanic acid; 4-Oxoglutaramate; Hercynine; Methylimidazole acetaldehyde; Methylimidazoleacetic acid; N-Carbamyl-L-glutamate; Isoglutamine; Formylisoglutamine; Dihydrourocanate; S-(Hercyn-2-yl)-L-cysteine S-oxide; gamma-L-Glutamyl-S-(hercyn-2-yl)-L-cysteine S-oxide

[Modules complete in this genome]
* Histidine biosynthesis, PRPP => histidine (M00026)

[Related pathways]
* Pentose phosphate pathway; Purine metabolism; Alanine, aspartate and glutamate metabolism
